Organism: Physeter macrocephalus. Proteins placed by automatic annotation (unreviewed entries).

Sub-pathway: UDP-alpha-D-xylose from UDP-alpha-D-glucuronate
Step 1 of 1: UDP-glucuronate decarboxylase (EC 4.1.1.35). Genes: UXS1 (A0A2Y9FQ93)
  UDP-alpha-D-glucuronate + H(+) = UDP-alpha-D-xylose + CO2 [RHEA:23916]

Pathway: UDP-alpha-D-xylose biosynthesis (nucleotide-sugar biosynthesis) in Physeter macrocephalus.
